MapMan bin: Secondary metabolism > terpenoids > carotenoid biosynthesis > apocarotenoids > class-CCD1 carotenoid cleavage dioxygenase
Species: Brassica oleracea
Database: MapMan bin assignment (PLAZA 5.0)
Identifier: 9.1.6.3.1
Parent bin: Secondary metabolism > terpenoids > carotenoid biosynthesis > apocarotenoids

Genes assigned to this bin (2):
- BolC4t24515H
- BolC8t51468H
